Organism: Niabella soli DSM 19437. Proteins placed by automatic annotation (unreviewed entries).

Sub-pathway: phenylpyruvate from prephenate
Step 1 of 1: prephenate dehydratase (EC 4.2.1.51). Genes: NIASO_01110 (W0EYM2)
  prephenate + H(+) = 3-phenylpyruvate + CO2 + H2O [RHEA:21648]

Pathway: L-phenylalanine biosynthesis (amino-acid biosynthesis) in Niabella soli DSM 19437.
